Histidine biosynthesis in Candidatus Nitrosacidococcus tergens

Genome GCF_902810445.1 (Gammaproteobacteria); 10 of 11 orthologous groups present.

- PrsA, Phosphoribosylpyrophosphate synthetase (COG0462; EC 2.7.6.1): NSCAC_RS08570 (WP_197745369.1, 311 aa)
  D-ribose 5-phosphate + ATP = 5-phospho-alpha-D-ribose 1-diphosphate + AMP + H(+)
- HisG, ATP phosphoribosyltransferase (COG0040; EC 2.4.2.17): NSCAC_RS07705 (WP_197744229.1, 213 aa)
  1-(5-phospho-beta-D-ribosyl)-ATP + diphosphate = 5-phospho-alpha-D-ribose 1-diphosphate + ATP
- HisI2, Phosphoribosyl-ATP pyrophosphohydrolase (COG0140; EC 3.6.1.31): NSCAC_RS08505 (WP_197744372.1, 106 aa)
  1-(5-phospho-beta-D-ribosyl)-ATP + H2O = 1-(5-phospho-beta-D-ribosyl)-5'-AMP + diphosphate + H(+)
- HisI1, Phosphoribosyl-AMP cyclohydrolase (COG0139; EC 3.5.4.19): NSCAC_RS08500 (WP_197745367.1, 130 aa)
  1-(5-phospho-beta-D-ribosyl)-5'-AMP + H2O = 1-(5-phospho-beta-D-ribosyl)-5-[(5-phospho-beta-D-ribosylamino)methylideneamino]imidazole-4-carboxamide
- HisA, Phosphoribosylformimino-5-aminoimidazole carboxamide ribonucleotide (ProFAR) isomerase (COG0106; EC 5.3.1.16): NSCAC_RS08490 (WP_197744370.1, 243 aa)
  1-(5-phospho-beta-D-ribosyl)-5-[(5-phospho-beta-D-ribosylamino)methylideneamino]imidazole-4-carboxamide = 5-[(5-phospho-1-deoxy-D-ribulos-1-ylimino)methylamino]-1-(5-phospho-beta-D-ribosyl)imidazole-4-carboxamide
- HisF, Imidazole glycerol-phosphate, synthase subunit (COG0107; EC 4.3.2.10): NSCAC_RS08495 (WP_197744371.1, 257 aa)
  5-[(5-phospho-1-deoxy-D-ribulos-1-ylimino)methylamino]-1-(5-phospho-beta-D-ribosyl)imidazole-4-carboxamide + L-glutamine = D-erythro-1-(imidazol-4-yl)glycerol 3-phosphate + 5-amino-1-(5-phospho-beta-D-ribosyl)imidazole-4-carboxamide + L-glutamate + H(+)
- HisH, Imidazole glycerol-phosphate synthase, glutamine amidotransferase subunit (COG0118; EC 4.3.2.10): NSCAC_RS08485 (WP_197744369.1, 211 aa)
  5-[(5-phospho-1-deoxy-D-ribulos-1-ylimino)methylamino]-1-(5-phospho-beta-D-ribosyl)imidazole-4-carboxamide + L-glutamine = D-erythro-1-(imidazol-4-yl)glycerol 3-phosphate + 5-amino-1-(5-phospho-beta-D-ribosyl)imidazole-4-carboxamide + L-glutamate + H(+)
- HisB2, Imidazole glycerol-phosphate dehydratase (COG0131; EC 4.2.1.19): NSCAC_RS08480 (WP_197745366.1, 197 aa)
  D-erythro-1-(imidazol-4-yl)glycerol 3-phosphate = 3-(imidazol-4-yl)-2-oxopropyl phosphate + H2O
- HisB1/GmhB, Histidinol phosphatase, HAD superfamily (COG0241; EC 3.1.3.15): NSCAC_RS01345 (WP_197744648.1, 180 aa)
  L-histidinol phosphate + H2O = L-histidinol + phosphate
- HisD, Histidinol dehydrogenase (COG0141; EC 1.1.1.23): NSCAC_RS07700 (WP_197744228.1, 431 aa)
  L-histidinol + 2 NAD(+) + H2O = L-histidine + 2 NADH + 3 H(+)
Not found in this genome: HIS2 (COG1387)
